A KEGG organism pathway
Organism: Brachyspira intermedia (Prokaryotes > Bacteria > Spirochaetota > Brachyspira)
Derived from the reference map by orthology, which does not show that the pathway is active here.

Reaction sequence 1
1. D-Galactose <=> alpha-D-Galactose (R10619, EC 5.1.3.3). Catalysed by aldose 1-epimerase: galM (Bint_2428), Bint_1643.
2. alpha-D-Galactose => alpha-D-Galactose 1-phosphate. ATP + alpha-D-Galactose <=> ADP + alpha-D-Galactose 1-phosphate (R01092, EC 2.7.1.6). Catalysed by galactokinase: galK (Bint_0879), Bint_1570.
3. alpha-D-Galactose 1-phosphate + UDP-glucose <=> UDP-alpha-D-galactose + D-Glucose 1-phosphate. UDP-glucose + alpha-D-Galactose 1-phosphate <=> D-Glucose 1-phosphate + UDP-alpha-D-galactose (R00955, EC 2.7.7.12). Catalysed by UDPglucose--hexose-1-phosphate uridylyltransferase: galT (Bint_1079), Bint_1018.
4. UDP-alpha-D-galactose <=> UDP-glucose. UDP-glucose <=> UDP-alpha-D-galactose (R00291, EC 5.1.3.2). Catalysed by UDP-glucose 4-epimerase: galE (Bint_0311).

Further reactions
  D-Tagatose 6-phosphate <=> D-Tagatose 1,6-bisphosphate. D-Tagatose 6-phosphate + ATP <=> D-Tagatose 1,6-bisphosphate + ADP (R03236, EC 2.7.1.11). Catalysed by 6-phosphofructokinase 1: pfkA (Bint_0684).
  D-Tagatose 6-phosphate <=> D-Tagatose 1,6-bisphosphate. CTP + D-Tagatose 6-phosphate <=> CDP + D-Tagatose 1,6-bisphosphate (R03237, EC 2.7.1.11). Catalysed by 6-phosphofructokinase 1: pfkA.
  D-Tagatose 6-phosphate <=> D-Tagatose 1,6-bisphosphate. UTP + D-Tagatose 6-phosphate <=> UDP + D-Tagatose 1,6-bisphosphate (R03238, EC 2.7.1.11). Catalysed by 6-phosphofructokinase 1: pfkA.
  D-Tagatose 6-phosphate <=> D-Tagatose 1,6-bisphosphate. ITP + D-Tagatose 6-phosphate <=> IDP + D-Tagatose 1,6-bisphosphate (R03239, EC 2.7.1.11). Catalysed by 6-phosphofructokinase 1: pfkA.
  Lactose => alpha-D-Glucose + D-Galactose. Lactose + H2O <=> alpha-D-Glucose + D-Galactose (R01678, EC 3.2.1.23). Catalysed by beta-galactosidase: lacZ (Bint_2264).
  alpha-D-Glucose <=> alpha-D-Glucose 6-phosphate. ATP + alpha-D-Glucose <=> ADP + alpha-D-Glucose 6-phosphate (R01786, EC 2.7.1.2). Catalysed by glucokinase: Bint_1393.
  Galactan => D-Galactose. Galactan + H2O <=> D-Galactose + Galactan (R01105, EC 3.2.1.23). Catalysed by beta-galactosidase: lacZ; beta-galactosidase: Bint_2410.
  Sucrose => D-Glucose + D-Fructose. Sucrose + H2O <=> D-Fructose + D-Glucose (R00801, EC 3.2.1.26). Catalysed by beta-fructofuranosidase: sacC (Bint_1924).
  Raffinose => Melibiose. Raffinose + H2O <=> Melibiose + D-Fructose (R02410, EC 3.2.1.26). Catalysed by beta-fructofuranosidase: sacC.
  Stachyose => D-Gal alpha 1->6D-Gal alpha 1->6D-Glucose. Stachyose + H2O <=> D-Gal alpha 1->6D-Gal alpha 1->6D-Glucose + D-Fructose (R03635, EC 3.2.1.26). Catalysed by beta-fructofuranosidase: sacC.
  D-Glucose 1-phosphate <=> alpha-D-Glucose 6-phosphate (R00959, EC 5.4.2.2). Catalysed by phosphoglucomutase: manB (Bint_2389).

Name of this pathway: Galactose metabolism - Brachyspira intermedia
KEGG pathway bip00052
Class: Metabolism > Carbohydrate metabolism

Modules complete in this genome
  Galactose degradation, Leloir pathway, galactose => alpha-D-glucose-1P (M00632)
  UDP-Gal biosynthesis, Gal => UDP-Gal (M00554)
